Organism: Medicago truncatula
Source: MapMan bin assignment (PLAZA 5.0)

Molybdenum cofactor biosynthesis (9):
Medtr2g061710, Medtr4g030930, Medtr5g087490, Medtr5g093580, Medtr3g041720, Medtr5g015740, Medtr3g008540, Medtr8g036270, Medtr1g114590

FMN/FAD biosynthesis (14):
Medtr0004s0220, Medtr1g066930, Medtr1g114560, Medtr2g009270, Medtr2g096330, Medtr4g091060, Medtr4g094130, Medtr4g094700, Medtr4g119220, Medtr4g128640, Medtr7g079530, Medtr7g080117, Medtr7g093280, Medtr8g098300

Iron-sulfur cluster assembly machinery (59):
Medtr0050s0180, Medtr0287s0050, Medtr0857s0010, Medtr1g016110, Medtr1g019620, Medtr1g040145, Medtr1g047990, Medtr1g050465, Medtr1g055300, Medtr1g060070, Medtr1g069215, Medtr1g070360, Medtr1g102950, Medtr1g112970, Medtr2g005900, Medtr2g010020, Medtr2g036690, Medtr2g100870, Medtr3g073070, Medtr3g077720, Medtr3g077730, Medtr3g078637, Medtr3g083980, Medtr3g086590, Medtr3g117360,
Medtr4g062080, Medtr4g074480, Medtr4g092920, Medtr4g104680, Medtr4g108000, Medtr4g131820, Medtr5g014290, Medtr5g014820, Medtr5g020120, Medtr5g028010, Medtr5g055460, Medtr5g075955, Medtr5g075960, Medtr5g085950, Medtr6g071520, Medtr6g071700, Medtr6g086600, Medtr7g012870, Medtr7g030030, Medtr7g038720, Medtr7g083770, Medtr7g087030, Medtr7g101180, Medtr7g104550, Medtr7g109850,
Medtr7g406970, Medtr8g019500, Medtr8g038785, Medtr8g045480, Medtr8g088790, Medtr8g092030, Medtr8g092690, Medtr8g101390, Medtr8g103060

Tetrapyrrol biosynthesis (26):
Medtr1g019970, Medtr1g085730, Medtr2g076340, Medtr3g026780, Medtr3g072330, Medtr3g075110, Medtr3g088610, Medtr3g097290, Medtr3g101350, Medtr3g104260, Medtr3g111190, Medtr3g118070, Medtr4g006200, Medtr4g019850, Medtr4g076600, Medtr4g092820, Medtr5g067410, Medtr5g097080, Medtr5g098800, Medtr6g005390, Medtr6g005410, Medtr7g034345, Medtr8g009900, Medtr8g019320, Medtr8g022040,
Medtr8g095320

Chlorophyll (27):
Medtr1g030480, Medtr1g041385, Medtr1g041390, Medtr1g046250, Medtr1g076920, Medtr2g015390, Medtr2g020160, Medtr2g079710, Medtr3g034670, Medtr3g062920, Medtr3g088795, Medtr4g057200, Medtr4g067150, Medtr4g087895, Medtr4g112540, Medtr5g009070, Medtr5g011120, Medtr5g014430, Medtr5g087700, Medtr5g096150, Medtr6g082500, Medtr6g088500, Medtr7g069210, Medtr7g088340, Medtr8g044240,
Medtr8g076220, Medtr8g100120

Phylloquinone biosynthesis (11):
Medtr2g030240, Medtr2g045050, Medtr2g045080, Medtr2g073380, Medtr4g076520, Medtr4g094100, Medtr5g033700, Medtr7g011400, Medtr7g055620, Medtr8g064990, Medtr8g069840

Lipoic acid biosynthesis (3):
Medtr1g106190, Medtr3g111580, Medtr2g090140

Thiamine pyrophosphate biosynthesis (10):
Medtr1g046510, Medtr1g046790, Medtr1g080470, Medtr1g105480, Medtr2g006350, Medtr3g462950, Medtr3g462970, Medtr4g081130, Medtr7g108680, Medtr8g058563

S-adenosyl methionine (SAM) cycle (7):
Medtr1g063060, Medtr4g123810, Medtr7g110310, Medtr7g102120, Medtr2g046710, Medtr8g083090, Medtr3g084340

A biosynthesis (22):
Medtr2g014120 Medtr3g073550 Medtr3g077740 Medtr4g037245 Medtr4g037275 Medtr4g037305 Medtr4g037315 Medtr4g112080 Medtr5g020680 Medtr7g058920 Medtr7g074480 Medtr7g075710 Medtr7g075750 Medtr7g075760 Medtr7g076045 Medtr7g076050 Medtr7g076070 Medtr7g108540 Medtr8g028555 Medtr8g035610 Medtr8g064850 Medtr8g073890

Tetrahydrofolate (37):
Medtr0168s0080, Medtr1g026860, Medtr1g028510, Medtr1g030450, Medtr1g040105, Medtr1g051385, Medtr1g095360, Medtr1g116140, Medtr2g075760, Medtr2g075770, Medtr2g075780, Medtr2g075790, Medtr2g078730, Medtr2g088720, Medtr3g007490, Medtr3g007580, Medtr3g069160, Medtr3g069180, Medtr3g117080, Medtr4g070670, Medtr5g012850, Medtr5g044980, Medtr5g059390, Medtr5g062660, Medtr5g081250,
Medtr6g015630, Medtr6g037530, Medtr7g016670, Medtr7g055700, Medtr7g060730, Medtr7g076680, Medtr7g100940, Medtr7g106580, Medtr7g106600, Medtr7g108580, Medtr8g012570, Medtr8g016030

Biotin biosynthesis (4):
Medtr3g008020, Medtr3g073010, Medtr4g076870, Medtr4g128620

Pyridoxalphosphate biosynthesis (4):
Medtr2g017520, Medtr4g012860, Medtr4g015590, Medtr5g079730

Prenylquinone biosynthesis (20):
Medtr1g054305, Medtr1g071110, Medtr1g076570, Medtr1g085610, Medtr2g060550, Medtr2g072470, Medtr2g105570, Medtr3g111660, Medtr4g005750, Medtr4g009880, Medtr4g094990, Medtr4g094998, Medtr4g095055, Medtr4g125000, Medtr4g128337, Medtr5g007640, Medtr5g091910, Medtr7g051960, Medtr7g073970, Medtr7g095060

NAD/NADP biosynthesis (20):
Medtr3g096050, Medtr4g093600, Medtr2g072790, Medtr1g030750, Medtr4g104680, Medtr4g094805, Medtr3g096070, Medtr6g007070, Medtr1g038530, Medtr5g095960, Medtr8g099885, Medtr8g068830, Medtr2g073350, Medtr1g029620, Medtr3g088575, Medtr5g017050, Medtr3g007850, Medtr1g037830, Medtr4g076990, Medtr1g037850

MapMan bin: Coenzyme metabolism
Identifier: 7
Child terms with annotated genes: Coenzyme metabolism > molybdenum cofactor biosynthesis (9); Coenzyme metabolism > FMN/FAD biosynthesis (14); Coenzyme metabolism > iron-sulfur cluster assembly machinery (59); Coenzyme metabolism > tetrapyrrol biosynthesis (26); Coenzyme metabolism > chlorophyll metabolism (27); Coenzyme metabolism > phylloquinone biosynthesis (11); Coenzyme metabolism > lipoic acid biosynthesis (3); Coenzyme metabolism > thiamine pyrophosphate biosynthesis (10); Coenzyme metabolism > S-adenosyl methionine (SAM) cycle (7); Coenzyme metabolism > coenzyme A biosynthesis (22); Coenzyme metabolism > tetrahydrofolate metabolism (37); Coenzyme metabolism > biotin biosynthesis (4); Coenzyme metabolism > pyridoxalphosphate biosynthesis (4); Coenzyme metabolism > prenylquinone biosynthesis (20); Coenzyme metabolism > NAD/NADP biosynthesis (20)
